Type IVB secretion/DNA transfer system in Pelolinea submarina MO-CFX1

Genome GCF_003966975.1 (Chloroflexota); 1 of 7 orthologous groups present.

- DotG, Type IVB secretion/DNA transfer system protein DotG/IcmE, contains pentapeptide repeats (COG1357): Pelsub_RS10585 (WP_116223767.1, 217 aa), Pelsub_RS13215 (WP_116225508.1, 201 aa)
Not found in this genome: DotC (COG6034), DotD (COG6035), DotE (COG6036), DotF (COG6037), DotH (COG6038), DotN (COG6039)
